ADP-L-glycero-beta-D-manno-heptose biosynthesis in Campylobacter lari RM2100

Class: Nucleotide-sugar biosynthesis. Proteins placed by automatic annotation (unreviewed entries).

Sub-pathway: ADP-L-glycero-beta-D-manno-heptose from D-glycero-beta-D-manno-heptose 7-phosphate
Step 1 of 4: D-glycero-beta-D-manno-heptose-7-phosphate kinase (EC 2.7.1.167); D-glycero-beta-D-manno-heptose 1-phosphate adenylyltransferase (EC 2.7.7.70). Genes: waaE (Cla_0477, B9KFJ0)
  D-glycero-beta-D-manno-heptose 7-phosphate + ATP = D-glycero-beta-D-manno-heptose 1,7-bisphosphate + ADP + H(+) [RHEA:27473]
  D-glycero-beta-D-manno-heptose 1-phosphate + ATP + H(+) = ADP-D-glycero-beta-D-manno-heptose + diphosphate [RHEA:27465]
